Gut microbiome atlas model msp_1024: Methane metabolism
Organism: uncultured Selenomonadales bacterium RUG048 (metagenomic species pangenome msp_1024)
5 reactions.
The model file names no subsystems; reactions are grouped by the subsystem or pathway that their identifiers have in BiGG, VMH, KEGG or MetaCyc, so a group may be only a fragment of its pathway.

1. rxn07849, EC 1.2.99.5
   H2O + Formylmethanofuran <=> Formate + Methanofuran  (cytosol)

2. Formate:NADP+ oxidoreductase (rxn00103), EC 1.2.1.43
   NADP + Formate => NADPH + CO2  (cytosol)

3. ATP:D-fructose-6-phosphate 1-phosphotransferase (rxn00545), EC 2.7.1.11
   ATP + D-fructose-6-phosphate => ADP + D-fructose-1,6-bisphosphate  (cytosol)

4. D-Fructose-1,6-bisphosphate 1-phosphohydrolase (rxn00549), EC 3.1.3.11
   H2O + D-fructose-1,6-bisphosphate => Phosphate + H+ + D-fructose-6-phosphate  (cytosol)

5. D-Fructose-1,6-bisphosphate D-glyceraldehyde-3-phosphate-lyase (rxn00786), EC 4.1.2.13
   D-fructose-1,6-bisphosphate <=> Glycerone-phosphate + Glyceraldehyde3-phosphate  (cytosol)